Regulon: Lus10005242.g targets
Species: Linum usitatissimum
Database: PlantRegMap
Method: promoter motif matches that lie in conserved elements or pass the FunTFBS conservation filter

Targets with a functional binding site (FunTFBS) (96):
Lus10000875.g, Lus10000908.g, Lus10001288.g, Lus10002097.g, Lus10002883.g, Lus10003181.g, Lus10003692.g, Lus10004207.g, Lus10004718.g, Lus10005216.g, Lus10005708.g, Lus10006288.g, Lus10006298.g, Lus10006366.g, Lus10007388.g, Lus10007893.g, Lus10008223.g, Lus10010004.g, Lus10010240.g, Lus10011389.g, Lus10012032.g, Lus10012091.g, Lus10012119.g, Lus10012120.g, Lus10012153.g,
Lus10012263.g, Lus10012861.g, Lus10013121.g, Lus10013151.g, Lus10013384.g, Lus10014251.g, Lus10014484.g, Lus10014914.g, Lus10015195.g, Lus10016074.g, Lus10016234.g, Lus10017477.g, Lus10017691.g, Lus10017843.g, Lus10017931.g, Lus10018414.g, Lus10020092.g, Lus10020550.g, Lus10020970.g, Lus10021980.g, Lus10023070.g, Lus10023880.g, Lus10024222.g, Lus10024485.g, Lus10024729.g,
Lus10024737.g, Lus10025004.g, Lus10025010.g, Lus10025326.g, Lus10025368.g, Lus10025931.g, Lus10026138.g, Lus10026400.g, Lus10026422.g, Lus10026838.g, Lus10026856.g, Lus10027109.g, Lus10027161.g, Lus10027230.g, Lus10027547.g, Lus10029599.g, Lus10029855.g, Lus10030389.g, Lus10030556.g, Lus10030827.g, Lus10031033.g, Lus10031034.g, Lus10031133.g, Lus10031296.g, Lus10031720.g,
Lus10032022.g, Lus10032298.g, Lus10032371.g, Lus10033698.g, Lus10033709.g, Lus10034313.g, Lus10034568.g, Lus10035475.g, Lus10035492.g, Lus10035627.g, Lus10035944.g, Lus10036211.g, Lus10036345.g, Lus10038972.g, Lus10039262.g, Lus10039453.g, Lus10040145.g, Lus10040765.g, Lus10041285.g, Lus10042472.g, Lus10043004.g
